Organism: Cyanoderma ruficeps. Proteins placed by automatic annotation (unreviewed entries).

Sub-pathway: phosphatidylglycerol from CDP-diacylglycerol
Step 1 of 2: CDP-diacylglycerol--glycerol-3-phosphate 1-phosphatidyltransferase (EC 2.7.8.5). Genes: ENSCRFG00000009392.1 (A0A8C3QVU1)
  a CDP-1,2-diacyl-sn-glycerol + sn-glycerol 3-phosphate = a 1,2-diacyl-sn-glycero-3-phospho-(1'-sn-glycero-3'-phosphate) + CMP + H(+) [RHEA:12593]

Pathway: phosphatidylglycerol biosynthesis (phospholipid metabolism) in Cyanoderma ruficeps.
